Carbohydrate-active enzymes of one genome, by CAZy family (locus or protein name [GenBank protein]).
Glycoside Hydrolases (GH) in 49 proteins; GlycosylTransferases (GT) in 53 proteins; Carbohydrate Esterases (CE) in 3 proteins; Carbohydrate-Binding Modules (CBM) in 9 proteins

GH1
  IAI47_03875 [QNQ59414.1]
  IAI47_12295 [QNQ57510.1]
  IAI47_03785 [QNQ59396.1]
  IAI47_21700 (fragment) [QNQ61219.1]
  IAI47_19610 [QNQ60982.1]
GH1+GT4
  IAI47_14140 [QNQ57841.1]
GH2
  IAI47_14970 [QNQ58002.1]
GH3
  IAI47_11995 (NagZ) [QNQ57453.1]
  IAI47_13370 (BglX) [QNQ57705.1]
GH8
  IAI47_18595 [QNQ58644.1]
GH13
  IAI47_10660 (TreY) [QNQ57226.1]
  IAI47_01800 [QNQ59027.1]
  IAI47_08125 (AmyA) [QNQ60191.1]
GH15
  IAI47_13410 [QNQ57713.1]
GH20
  IAI47_13385 [QNQ57708.1]
  IAI47_16920 [QNQ58348.1]
GH23
  IAI47_05980 [QNQ59791.1]
  IAI47_11825 (EmtA) [QNQ57421.1]
  IAI47_04925 (MltF) [QNQ59596.1]
  IAI47_16260 (SltY) [QNQ58238.1]
  IAI47_03550 (MltC) [QNQ59351.1]
GH23+CBM50+CBM50
  IAI47_15345 (MltD) [QNQ58071.1]
GH24
  IAI47_15100 [QNQ58027.1]
  IAI47_05875 [QNQ60491.1]
GH28
  IAI47_17530 [QNQ60622.1]
  IAI47_15720 [QNQ58139.1]
GH31
  IAI47_03315 [QNQ59308.1]
GH32
  IAI47_21855 [QNQ61158.1]
GH33
  IAI47_15755 [QNQ58145.1]
GH37
  IAI47_11755 (TreA) [QNQ57407.1]
  IAI47_03455 (TreF) [QNQ60471.1]
GH42
  IAI47_20910 [QNQ60778.1]
  IAI47_21175 [QNQ60827.1]
GH43
  IAI47_15830 [QNQ58155.1]
GH53
  IAI47_20915 [QNQ60779.1]
GH73
  IAI47_12125 (FlgJ) [QNQ57477.1]
  IAI47_11405 (TssI) [QNQ57354.1]
GH77
  IAI47_01775 (MalQ) [QNQ59022.1]
  IAI47_20495 (MalQ) [QNQ60701.1]
GH102
  IAI47_04000 (MltA) [QNQ59433.1]
GH103
  IAI47_04275 (MltB) [QNQ59488.1]
GH105
  IAI47_12025 [QNQ57458.1]
GH186
  IAI47_12280 [QNQ60563.1]
  IAI47_06430 [QNQ59875.1]
GHnc
  IAI47_12050 (YceG) [QNQ57462.1]
GT1
  IAI47_20655 [QNQ60731.1]
GT2
  IAI47_12350 [QNQ57521.1]
  IAI47_09430 [QNQ60432.1]
  IAI47_21620 (ArnC) [QNQ61115.1]
  IAI47_18615 (BcsA) [QNQ58648.1]
  IAI47_12275 (MdoH) [QNQ57507.1]
  IAI47_00665 [QNQ58815.1]
  IAI47_06965 [QNQ59979.1]
  IAI47_00645 [QNQ58811.1]
  IAI47_06960 [QNQ59978.1]
  IAI47_12715 [QNQ60568.1]
GT4
  IAI47_06970 [QNQ59980.1]
  IAI47_03640 [QNQ59369.1]
  IAI47_00710 [QNQ58823.1]
  IAI47_00655 [QNQ58813.1]
  IAI47_06985 (WcaL) [QNQ59983.1]
  IAI47_07025 [QNQ59991.1]
  IAI47_07005 [QNQ59987.1]
GT5
  IAI47_01695 (GlgA) [QNQ59007.1]
GT8
  IAI47_07260 [QNQ60032.1]
  IAI47_00670 [QNQ58816.1]
GT9
  IAI47_00685 (RfaF) [QNQ58819.1]
  IAI47_11885 [QNQ57431.1]
  IAI47_00680 (RfaC) [QNQ58818.1]
  IAI47_00660 (RfaQ) [QNQ58814.1]
  IAI47_11895 [QNQ57433.1]
GT17
  IAI47_08070 [QNQ60511.1]
GT19
  IAI47_15465 (LpxB) [QNQ58090.1]
GT20
  IAI47_19755 [QNQ61006.1]
  IAI47_08275 (OtsA) [QNQ60220.1]
GT25
  IAI47_08150 [QNQ60196.1]
GT26
  IAI47_18465 (RffM) [QNQ58618.1]
GT28
  IAI47_15930 (MurG) [QNQ58175.1]
GT30
  IAI47_00650 (WaaA) [QNQ58812.1]
GT35
  IAI47_20490 (MalP) [QNQ60700.1]
  IAI47_01770 (MalP) [QNQ59021.1]
  IAI47_01700 (GlgP) [QNQ59008.1]
GT51
  IAI47_17210 (MtgA) [QNQ58398.1]
  IAI47_05030 (PbpC) [QNQ59617.1]
  IAI47_15615 (MrcB) [QNQ58118.1]
  IAI47_01860 (MrcA) [QNQ59039.1]
GT56
  IAI47_18475 [QNQ58620.1]
GT81
  IAI47_07935 [QNQ60158.1]
GT83
  IAI47_21605 (ArnT) [QNQ61213.1]
GT101
  IAI47_10025 [QNQ57105.1]
GT119
  IAI47_14030 (MrdB) [QNQ60579.1]
  IAI47_15935 (FtsW) [QNQ58176.1]
GT120
  IAI47_18470 (WzyE) [QNQ58619.1]
GT121
  IAI47_03645 [QNQ59370.1]
GT122
  IAI47_06945 [QNQ59975.1]
GTnc
  IAI47_09840 (fragment) [QNQ57072.1]
  IAI47_07020 [QNQ59990.1]
CE4
  IAI47_15300 (PuuE) [QNQ58064.1]
CE9
  IAI47_13885 (NagA) [QNQ57801.1]
CE11
  IAI47_15900 (LpxC) [QNQ58169.1]
CBM48+GH13
  IAI47_01680 (GlgB) [QNQ59004.1]
  IAI47_10665 (GlgX) [QNQ57227.1]
  IAI47_01685 (GlgX) [QNQ59005.1]
  IAI47_10655 (TreZ) [QNQ57225.1]
CBM50
  IAI47_04230 (NlpD) [QNQ59479.1]
  IAI47_08470 (MepM) [QNQ60256.1]
  IAI47_14780 (LysM) [QNQ57965.1]
CBM50+CBM50
  IAI47_02575 (AmiB) [QNQ59170.1]

Name of this entry: Pantoea sp. MT58.